Organism: Spirosoma aureum. Proteins placed by automatic annotation (unreviewed entries).

Member: dTDP-4-dehydrorhamnose 3,5-epimerase (EC 5.1.3.13). Genes: rfbC (G8759_11900, A0A6G9ALI9)
  dTDP-4-dehydro-6-deoxy-alpha-D-glucose = dTDP-4-dehydro-beta-L-rhamnose [RHEA:16969]
Member: dTDP-4-dehydrorhamnose reductase (EC 1.1.1.133). Genes: G8759_34485 (A0A6G9AY57)
  dTDP-beta-L-rhamnose + NADP(+) = dTDP-4-dehydro-beta-L-rhamnose + NADPH + H(+) [RHEA:21796]

Pathway: dTDP-L-rhamnose biosynthesis (carbohydrate biosynthesis) in Spirosoma aureum.
